Glycerol degradation via glycerol kinase pathway in Zavarzinia compransoris

Class: Polyol metabolism. Proteins placed by automatic annotation (unreviewed entries).

Sub-pathway: sn-glycerol 3-phosphate from glycerol
Step 1 of 1: glycerol kinase (EC 2.7.1.30). Genes: glpK (DKG75_14760, A0A317DZX7)
  glycerol + ATP = sn-glycerol 3-phosphate + ADP + H(+) [RHEA:21644]
